Organism: Beta vulgaris subsp. vulgaris
Source: SugarbeetCyc enzyme list, placed on PMN pathways by enzyme name (computationally predicted pathway/genome database)

Steps:
1. β-D-fructofuranose 1,6-bisphosphate + H2O => β-D-fructofuranose 6-phosphate + phosphate (EC 3.1.3.11; location: periplasm (sensu Gram-negative Bacteria), cytosol)
   enzyme: fructose-1,6-bisphosphatase, encoded by BV4_083350_JSXG, BV9_221420_OHEA, BV1_011460_NXHK, BV5_111310_QXKS, BV5_111330_KHQY, BV5_111340_GRXO
   follows step 4
2. an [HPr protein]-Nπ-phospho-L-histidine [in] + D-glucopyranose [out] => D-glucopyranose 6-phosphate [in] + an [HPr]-L-histidine [in] (EC 2.7.1.199; location: inner membrane (sensu Gram-negative Bacteria))
   no enzyme is linked to this step in the database
3. α-D-glucose 6-phosphate <=> β-D-fructofuranose 6-phosphate (EC 5.3.1.9)
   enzyme: glucose-6-phosphate isomerase, encoded by BV1_007880_SNQY, BV5_108180_QTNI
4. ATP + β-D-fructofuranose 6-phosphate => H+ + ADP + β-D-fructofuranose 1,6-bisphosphate (EC 2.7.1.11)
   enzyme: 6-phosphofructokinase, encoded by BV8_197870_DTPX, BV9_212010_MHUM, BV4_086320_ROIO, BV2_032880_ZZCX, BV2_046600_NSYU, BV3_049600_PGRO, BV6_138960_RSMR, BV6_153060_MQDN
   follows step 1
5. β-D-fructofuranose 1,6-bisphosphate <=> glycerone phosphate + D-glyceraldehyde 3-phosphate (EC 4.1.2.13)
   enzyme: fructose-bisphosphate aldolase, encoded by BV7_159930_UGDI, BV7_160160_NQKH, BV4_078150_CGXU, BV9_216490_WFFM, BV4_091040_CYUU, BV6_129880_FSKG
6. glycerone phosphate <=> D-glyceraldehyde 3-phosphate (EC 5.3.1.1)
   enzyme: triose-phosphate isomerase, encoded by BV7_173820_JRWK, BV9_214650_TDAY, BV2_024780_OACF
7. D-glyceraldehyde 3-phosphate + phosphate + NAD+ <=> H+ + 3-phospho-D-glyceroyl phosphate + NADH (EC 1.2.1.12)
   enzyme: glyceraldehyde-3-phosphate dehydrogenase, encoded by BV7_162310_RPEC, BV1_014260_WAOC, BV4_094590_JFTX, BV2_047810_SMMY, BV5_110740_YGNN, BV6_151550_NZQF
   follows step 5
8. 3-phospho-D-glyceroyl phosphate + ADP <=> 3-phospho-D-glycerate + ATP (EC 2.7.2.3)
   enzyme: phosphoglycerate kinase, encoded by BV7_161710_ASZC, BV2_038140_GCZG, BV2_038200_EZCP
9. 3-phospho-D-glycerate <=> 2-phospho-D-glycerate (EC 5.4.2.11)
   enzyme: phosphoglycerate mutase, encoded by BV9_212710_QSJG, BV1_015830_WUYN
10. 3-phospho-D-glycerate <=> 2-phospho-D-glycerate (EC 5.4.2.12)
   enzyme: 2,3-bisphosphoglycerate-independent phosphoglycerate mutase, encoded by BV7_156530_EQIP, BV1_000010_IIUW, BV2_025870_XMFC
   follows step 8
11. 2-phospho-D-glycerate <=> phosphoenolpyruvate + H2O (EC 4.2.1.11)
   enzyme: enolase, encoded by BV7_159530_WTFQ, BV7_160370_QRNK, BV7_172900_YJXF, BV4_085420_NGNW, BV5_113760_QPTO, BV_036670_JRIJ
   follows step 9
12. H+ + phosphoenolpyruvate + ADP => pyruvate + ATP (EC 2.7.1.40)
   enzyme: pyruvate kinase, encoded by BV7_160680_TJJI, BV2_034650_IITW, BV_009430_ARJE, BV5_106250_GKPO, BV3_052850_XDIQ, BV3_062650_HKYK, BV5_120180_MEHA
   follows step 13
13. H2O + pyruvate + ATP <=> 2 H+ + phosphate + phosphoenolpyruvate + AMP (EC 2.7.9.2)
   no enzyme is linked to this step in the database

Genes (52): BV4_083350_JSXG, BV9_221420_OHEA, BV1_011460_NXHK, BV5_111310_QXKS, BV5_111330_KHQY, BV5_111340_GRXO, BV1_007880_SNQY, BV5_108180_QTNI, BV8_197870_DTPX, BV9_212010_MHUM, BV4_086320_ROIO, BV2_032880_ZZCX, BV2_046600_NSYU, BV3_049600_PGRO, BV6_138960_RSMR, BV6_153060_MQDN, BV7_159930_UGDI, BV7_160160_NQKH, BV4_078150_CGXU, BV9_216490_WFFM, BV4_091040_CYUU, BV6_129880_FSKG, BV7_173820_JRWK, BV9_214650_TDAY, BV2_024780_OACF, BV7_162310_RPEC, BV1_014260_WAOC, BV4_094590_JFTX, BV2_047810_SMMY, BV5_110740_YGNN, BV6_151550_NZQF, BV7_161710_ASZC, BV2_038140_GCZG, BV2_038200_EZCP, BV9_212710_QSJG, BV1_015830_WUYN, BV7_156530_EQIP, BV1_000010_IIUW, BV2_025870_XMFC, BV7_159530_WTFQ, BV7_160370_QRNK, BV7_172900_YJXF, BV4_085420_NGNW, BV5_113760_QPTO, BV_036670_JRIJ, BV7_160680_TJJI, BV2_034650_IITW, BV_009430_ARJE, BV5_106250_GKPO, BV3_052850_XDIQ, BV3_062650_HKYK, BV5_120180_MEHA

This is the pathway glycolysis I (from glucose 6-phosphate)

Identifier: GLYCOLYSIS
Synonyms: Embden-Meyerhof pathway; Embden-Meyerhof-Parnas pathway; EMP pathway; glycolysis (plastidic)
Pathway class: Glycolysis
Linked pathways: pyruvate -> pyruvate decarboxylation to acetyl CoA -> Amino Acid Biosynthesis; 3-phospho-D-glycerate -> L-serine biosynthesis I; β-D-fructofuranose 6-phosphate -> D-allose degradation -> D-mannose degradation -> D-sorbitol degradation II
Evidence in the reference record: experimental

Summary (from the reference record of this pathway):
General Information: The glycolysis pathway represented here is also known as the 'Embden-Meyerhof-Parnas pathway'. First identified in yeast cells and mammalian tissue, it is now also seen as the 'central' metabolic pathway in plants, and can be found, if at least in part, in all organisms. Glycolysis has evolved as a catabolic anaerobic pathway that fulfills two essential functions: i) it oxidizes hexoses to generate ATP, reductants and pyruvate, and ii) it is an amphibolic pathway (pathway that involves both catabolism and anabolism) because it can reversibly produce hexoses from various low-molecular weight molecules. The ultimate purpose of the pathway is to convert carbon in its reduced form in storage carbohydrates (e.g. glycogen, starch and simpler carbohydrates such as sucrose, D-glucose and D-galactose). In plants, glycolysis is the predominant pathway fueling respiration (see TCA cycle II (plants and fungi)) because, unlike animal mitochondria, plant mitochondria rarely respire fatty acids. In plants, this pathway occurs in two different subcellular locations: the cytosol and plastids, which are the sites of sucrose degradation III (sucrose invertase) and starch degradation I, respectively. Whereas the plastidic glycolysis pathway (this pathway) is identical to the conventional microbial glycolysis, the cytosolic pathway (see glycolysis IV (plant cytosol)) is slightly modified. These pathways can interact with one another though the action of highly selective transporters present in the inner plastid envelope. In chloroplasts in the dark, as well as in plastids of non-photosynthetic tissues, the primary function of glycolysis I (from glucose 6-phosphate) is the degradation of starch to generate carbon skeletons, reductants and ATP for anabolic pathways such as that of fatty acid biosynthesis initiation I via pyruvate decarboxylation to acetyl CoA. In the cytosol, the same products are generated from the degradation of sucrose via glycolysis IV (plant cytosol). In developing oil seeds, phosphoenoylpyruvate derived from glycolysis IV (plant cytosol) is transported from the cytosol to plastids, where it is further converted to pyruvate then acetyl-CoA to fuel fatty acid and oil biosynthesis[PMID 17892448, 17557808]. The pathway starts with β-D-glucose 6-phosphate, which is made available from a variety of sources (in the plant plastids, it results from starch degradation I). The first committed step of glycolysis is the reversible conversion of β-D-glucose 6-phosphate into β-D-fructofuranose 6-phosphate by an hexose phosphate isomerase, which changes the pyranose configuration of glucose into the furanose configuration of fructose. The second step is catalyzed by a phosphofructokinase in the presence of ATP; this step is irreversible (in the cytosol of plants, see sucrose degradation III (sucrose invertase), an alternative enzyme uses diphosphate instead of ATP). The third step is catalyzed by an aldolase which cleaves fructose 1,6-bisphosphate into interconvertable (they are keto-enol tautomers) two three-carbon fragments: D-glyceraldehyde 3-phosphate and dihydroxyacetone phosphate. The interconversion of these tautomers is facilitated by a triose phosphate isomerase. The following reaction, which adds one phosphate residue to D-glyceraldehyde 3-phosphate to form 1,3-bisphospho-D-glycerate, is freely reversible and requires NAD+ and phosphate. The next step releases one molecule of ATP during the conversion of 1,3-bisphospho-D-glycerate into 3-phospho-D-glycerate by a Mg2+-dependent glyceraldehyde-3-phosphate kinase. The next step requires little energy change and leads to the reversible transfer of a phosphate group from the 3- to the 2-hydroxyl group of glycerate, leading to the formation of 2-phospho-D-glycerate. The removal of a molecule of water by an enolase in the presence of Mg2+ converts 2-phospho-D-glycerate into phosphoenolpyruvate (PEP). The final step of glycolysis involves the ketolization of PEP to pyruvate by a pyruvate kinase, leading to the release of a molecule of ATP. Note on the sucrose-starch relationship: Sucrose and starch biosyntheses are compartmentalized. Sucrose is synthesized in the cytosol, whereas starch is produced in the plastids. The two metabolic route intersect however at the level of 3-phospho-D-glycerate, which can be translocated across the chloroplast membrane via a 3PGA/Pi translocator.
